# RNA processing > ribonuclease activities > RNA-dependent RNase P complex > component RPP30/POP2

Organism: Carica papaya
Source: MapMan bin assignment (PLAZA 5.0)

Genes assigned to this bin (1):
- Cpa.g.sc139.4

Identifier: 16.6.3.2
Parent bin: RNA processing > ribonuclease activities > RNA-dependent RNase P complex
